A KEGG organism pathway
Organism: Nonlabens ponticola (Prokaryotes > Bacteria > Bacteroidota > Nonlabens)
The steps and any description are KEGG's general ones. This genome's genes are matched to them by orthology.
Only part of this genome's gene assignments is listed here.

Reaction sequence 1
Step 1: Glycine + Lipoylprotein <=> [Protein]-S8-aminomethyldihydrolipoyllysine + CO2 (R03425, EC 1.4.4.2). Catalysed by glycine cleavage system P protein (glycine dehydrogenase): gcvP (EJ995_07395).
Step 2: [Protein]-S8-aminomethyldihydrolipoyllysine + Tetrahydrofolate <=> Dihydrolipoylprotein + 5,10-Methylenetetrahydrofolate + Ammonia (R04125, EC 2.1.2.10). Catalysed by glycine cleavage system T protein (aminomethyltransferase): gcvT (EJ995_10480).
Step 3: Dihydrolipoylprotein => Lipoylprotein. Dihydrolipoylprotein + NAD+ <=> Lipoylprotein + NADH + H+ (R03815, EC 1.8.1.4). Catalysed by dihydrolipoyl dehydrogenase: lpdA (EJ995_05925), lpdA (EJ995_10870).
Step 4: From the substrate of step 2: Glycine + Tetrahydrofolate => Ammonia + 5,10-Methylenetetrahydrofolate. Glycine + Tetrahydrofolate + NAD+ <=> 5,10-Methylenetetrahydrofolate + Ammonia + CO2 + NADH + H+ (R01221, EC 1.4.1.27). Catalysed by glycine cleavage system P protein (glycine dehydrogenase): gcvP; dihydrolipoyl dehydrogenase: lpdA; glycine cleavage system T protein (aminomethyltransferase): gcvT; glycine cleavage system H protein: gcvH (EJ995_01125).

Reaction sequence 2 (genes listed for only part of it)
Step 1: 3-Phospho-D-glycerate <=> 3-Phosphonooxypyruvate. 3-Phospho-D-glycerate + NAD+ <=> 3-Phosphonooxypyruvate + NADH + H+ (R01513, EC 1.1.1.95). Catalysed by D-3-phosphoglycerate dehydrogenase / 2-oxoglutarate reductase: EJ995_04305, EJ995_09600.
Step 2: 3-Phosphonooxypyruvate <=> O-Phospho-L-serine. O-Phospho-L-serine + 2-Oxoglutarate <=> 3-Phosphonooxypyruvate + L-Glutamate (R04173, EC 2.6.1.52). Catalysed by phosphoserine aminotransferase: serC (EJ995_09590).
Step 3: O-Phospho-L-serine => L-Serine. Reaction R00582.

Further reactions
  4-Phospho-L-aspartate => L-Aspartate 4-semialdehyde. L-Aspartate 4-semialdehyde + Orthophosphate + NADP+ <=> 4-Phospho-L-aspartate + NADPH + H+ (R02291, EC 1.2.1.11). Catalysed by aspartate-semialdehyde dehydrogenase: EJ995_02675.
  Glycine <=> L-Serine. 5,10-Methylenetetrahydrofolate + Glycine + H2O <=> Tetrahydrofolate + L-Serine (R00945, EC 2.1.2.1). Catalysed by glycine hydroxymethyltransferase: EJ995_11015.
  Aminoacetone => Methylglyoxal. Aminoacetone + H2O + Oxygen <=> Methylglyoxal + Ammonia + Hydrogen peroxide (R02529, EC 1.4.3.4). Catalysed by monoamine oxidase: EJ995_07880.
  L-Serine => L-Tryptophan. L-Serine + Indoleglycerol phosphate <=> L-Tryptophan + D-Glyceraldehyde 3-phosphate + H2O (R02722, EC 4.2.1.20). Catalysed by tryptophan synthase beta chain: trpB (EJ995_12745).
  D-Glycerate <=> Hydroxypyruvate. D-Glycerate + NAD+ <=> Hydroxypyruvate + NADH + H+ (R01388, EC 1.1.1.81). Catalysed by glyoxylate/hydroxypyruvate reductase: EJ995_06650.
  D-Glycerate <=> Hydroxypyruvate. D-Glycerate + NADP+ <=> Hydroxypyruvate + NADPH + H+ (R01392, EC 1.1.1.79, 1.1.1.81). Catalysed by glyoxylate/hydroxypyruvate reductase: EJ995_06650.
  2-Phospho-D-glycerate <=> 3-Phospho-D-glycerate (R01518, EC 5.4.2.11, 5.4.2.12). Catalysed by 2,3-bisphosphoglycerate-dependent phosphoglycerate mutase: EJ995_07930; 2,3-bisphosphoglycerate-independent phosphoglycerate mutase: EJ995_00385.

This pathway is Glycine, serine and threonine metabolism - Nonlabens ponticola.
KEGG pathway noj00260
Class: Metabolism > Amino acid metabolism

Modules complete in this genome
  Glycine cleavage system (M00621)
